Pathway: Arginine and proline metabolism - Bartonella tribocorum BM1374166
KEGG pathway btx00330
Organism: Bartonella tribocorum BM1374166 (Prokaryotes > Bacteria > Alphaproteobacteria > Bartonella)
Derived from the reference map by orthology, which does not show that the pathway is active here.
Class: Metabolism > Amino acid metabolism

Proline biosynthesis, glutamate => proline (module M00015, complete in this genome):
1) L-Glutamate => L-Glutamyl 5-phosphate. ATP + L-Glutamate <=> ADP + L-Glutamyl 5-phosphate (R00239, EC 2.7.2.11). Catalysed by glutamate 5-kinase: proB (BM1374166_00155).
2) L-Glutamyl 5-phosphate => L-Glutamate 5-semialdehyde. L-Glutamate 5-semialdehyde + Orthophosphate + NADP+ <=> L-Glutamyl 5-phosphate + NADPH + H+ (R03313, EC 1.2.1.41). Catalysed by glutamate-5-semialdehyde dehydrogenase: proA (BM1374166_00156).
3) L-Glutamate 5-semialdehyde <=> (S)-1-Pyrroline-5-carboxylate. L-Glutamate 5-semialdehyde <=> (S)-1-Pyrroline-5-carboxylate + H2O (R03314). Non-enzymatic.
4) (S)-1-Pyrroline-5-carboxylate <=> L-Proline. L-Proline + NADP+ <=> (S)-1-Pyrroline-5-carboxylate + NADPH + H+ (R01251, EC 1.5.1.2). Catalysed by pyrroline-5-carboxylate reductase: proC (BM1374166_01766).

Further reactions:
N4-Acetylaminobutanal => 4-Acetamidobutanoate. N4-Acetylaminobutanal + NAD+ + H2O <=> 4-Acetamidobutanoate + NADH + H+ (R05050, EC 1.2.1.3). Catalysed by aldehyde dehydrogenase (NAD+): aldA (BM1374166_00535).
gamma-L-Glutamylputrescine => gamma-Glutamyl-gamma-aminobutyraldehyde. gamma-L-Glutamylputrescine + H2O + Oxygen <=> gamma-Glutamyl-gamma-aminobutyraldehyde + Ammonia + Hydrogen peroxide (R07415, EC 1.4.3.-). Catalysed by gamma-glutamylputrescine oxidase: BM1374166_00560.
(S)-1-Pyrroline-5-carboxylate <=> L-Proline. L-Proline + NAD+ <=> (S)-1-Pyrroline-5-carboxylate + NADH + H+ (R01248, EC 1.5.1.2). Catalysed by pyrroline-5-carboxylate reductase: proC.
L-Ornithine => Putrescine. L-Ornithine <=> Putrescine + CO2 (R00670, EC 4.1.1.17). Catalysed by ornithine decarboxylase: BM1374166_01649.
4-Aminobutyraldehyde => 4-Aminobutanoate. 4-Aminobutyraldehyde + NADP+ + H2O <=> 4-Aminobutanoate + NADPH + H+ (R01986, EC 1.2.1.3). Catalysed by aldehyde dehydrogenase (NAD+): aldA.
4-Aminobutyraldehyde => 4-Aminobutanoate. 4-Aminobutyraldehyde + NAD+ + H2O <=> 4-Aminobutanoate + NADH + H+ (R02549, EC 1.2.1.3). Catalysed by aldehyde dehydrogenase (NAD+): aldA.
Carboxyspermidine => Spermidine. Carboxyspermidine <=> Spermidine + CO2 (R09081, EC 4.1.1.96). Catalysed by carboxynorspermidine decarboxylase: nspC (BM1374166_02313).
Creatinine <=> Creatine. Creatinine + H2O <=> Creatine (R01884, EC 3.5.2.10). Catalysed by creatinine amidohydrolase: BM1374166_01674.
L-1-Pyrroline-3-hydroxy-5-carboxylate => Hydroxyproline. Hydroxyproline + NAD+ <=> L-1-Pyrroline-3-hydroxy-5-carboxylate + NADH + H+ (R03291, EC 1.5.1.2). Catalysed by pyrroline-5-carboxylate reductase: proC.
L-1-Pyrroline-3-hydroxy-5-carboxylate => Hydroxyproline. Hydroxyproline + NADP+ <=> L-1-Pyrroline-3-hydroxy-5-carboxylate + NADPH + H+ (R03293, EC 1.5.1.2). Catalysed by pyrroline-5-carboxylate reductase: proC.
L-erythro-4-Hydroxyglutamate => (4R)-4-Hydroxy-2-oxoglutarate. L-erythro-4-Hydroxyglutamate + 2-Oxoglutarate <=> (4R)-4-Hydroxy-2-oxoglutarate + L-Glutamate (R05052, EC 2.6.1.1). Catalysed by aspartate aminotransferase: aatA (BM1374166_00697).
Carboxynorspermidine => Norspermidine. Carboxynorspermidine <=> Norspermidine + CO2 (R09082, EC 4.1.1.96). Catalysed by carboxynorspermidine decarboxylase: nspC.

Modules complete in this genome:
Proline biosynthesis, glutamate => proline (M00015)
